# Phytohormone action > abscisic acid > perception and signalling > receptor activities > plasma membrane-localized receptor (GTG)

Organism: Chenopodium quinoa
Source: MapMan bin assignment (PLAZA 5.0)

Genes assigned to this bin (2):
- AUR62028211
- LOC110718233 (GPCR-type G protein 2-like)

Identifier: 11.1.2.1.4
Parent bin: Phytohormone action > abscisic acid > perception and signalling > receptor activities
